MapMan bin: Solute transport > primary active transport > ABC superfamily > ABC1 family > subfamily ABCB transporter
Species: Daucus carota
Database: MapMan bin assignment (PLAZA 5.0)
Identifier: 24.1.3.1.1
Parent bin: Solute transport > primary active transport > ABC superfamily > ABC1 family

Genes assigned to this bin (32):
DCAR_002935, DCAR_004287, DCAR_005719, DCAR_006006, DCAR_006714, DCAR_008268, DCAR_009495, DCAR_010691, DCAR_011141, DCAR_011180, DCAR_011181, DCAR_011254, DCAR_011561, DCAR_012299, DCAR_012302, DCAR_012718, DCAR_015001, DCAR_015215, DCAR_017678, DCAR_018154, DCAR_018243, DCAR_018588, DCAR_020392, DCAR_020741, DCAR_020814,
DCAR_022524, DCAR_022660, DCAR_023160, DCAR_026495, DCAR_027960, DCAR_030421, DCAR_031152
